Organism: Caenorhabditis elegans
EC: 2.3.1.6

## Reactions catalysed
Choline => Acetylcholine 

## Function
Catalyzes the reversible synthesis of acetylcholine (ACh) from acetyl CoA and choline at cholinergic synapses (By similarity). Required in SIA sublateral cholinergic motor neurons for a left-right turning behavior that occurs during the lethargus phase of the normal sleep process called "flipping" (PubMed:28244369). During "flipping" animals rotate 180 degrees about their longitudinal axis (PubMed:28244369).

Enzyme or complex: Choline O-acetyltransferase (cha-1, UniProt P32756)